Lipids in Carnobacterium mobile DSM 4848 MT37L
Subsystem of EMBL GEMs Carnobacterium mobile DSM 4848 MT37L, a genome-scale metabolic model of Carnobacterium mobile DSM 4848 MT37L. It holds 4 reactions.
The model file names no subsystems; reactions are grouped by the subsystem or pathway that their identifiers have in BiGG, VMH, KEGG or MetaCyc, so a group may be only a fragment of its pathway.

reaction | equation | compartment | EC | gene rule | PMID
Acetyl CoA C acyltransferase  decanoyl CoA | Acetyl-CoA + Decanoyl CoA <=> 3-Oxododecanoyl-CoA + CoA | cytosol | 2.3.1.16 | - | -
Acetyl CoA C acyltransferase  dodecanoyl CoA | Acetyl-CoA + Dodecanoyl CoA n C120CoA <=> 3-Oxotetradecanoyl-CoA + CoA | cytosol | - | - | -
Acyl CoA dehydrogenase  decanoyl CoA | NAD+ + Decanoyl CoA <=> Trans-Dec-2-enoyl-CoA + H+ + NADH | cytosol | 1.1.1, 1.3.99.3 | - | -
Acyl CoA dehydrogenase  dodecanoyl CoA | NAD+ + Dodecanoyl CoA n C120CoA <=> H+ + NADH + Trans Dodec 2 enoyl CoA | cytosol | - | - | -